Photosynthesis > CAM/C4 photosynthesis
Hordeum vulgare, MapMan bin assignment (PLAZA 5.0)

Identifier: 1.4
Parent bin: Photosynthesis
Child terms with annotated genes: Photosynthesis > CAM/C4 photosynthesis > phosphoenolpyruvate (PEP) carboxylase activity (10); Photosynthesis > CAM/C4 photosynthesis > NAD-dependent malate dehydrogenase (1)

Photosynthesis > CAM/C4 photosynthesis > phosphoenolpyruvate (PEP) carboxylase activity (10):
- Horvu_MOREX_2H01G542000
- Horvu_MOREX_3H01G186800
- Horvu_MOREX_6H01G296400
- Horvu_MOREX_6H01G562300
- Horvu_MOREX_7H01G464600
- Horvu_MOREX_5H01G308000
- Horvu_MOREX_3H01G438400
- Horvu_MOREX_3H01G008300
- Horvu_MOREX_6H01G562400
- Horvu_MOREX_6H01G346700

Photosynthesis > CAM/C4 photosynthesis > NAD-dependent malate dehydrogenase (1):
Horvu_MOREX_1H01G258800
